UMP biosynthesis via de novo pathway in Parahaemophilus pittmaniae

Class: Pyrimidine metabolism. Proteins placed by automatic annotation (unreviewed entries).

Sub-pathway: (S)-dihydroorotate from bicarbonate
Step 1 of 3: carbamoyl-phosphate synthase (glutamine-hydrolyzing) (EC 6.3.5.5); glutaminase (EC 3.5.1.2). Genes: carA (NCTC13335_00518, A0A377IWV9)
  hydrogencarbonate + L-glutamine + 2 ATP + H2O = carbamoyl phosphate + L-glutamate + 2 ADP + phosphate + 2 H(+) [RHEA:18633]
  L-glutamine + H2O = L-glutamate + NH4(+) [RHEA:15889]
Step 1 of 3: carbamoyl-phosphate synthase (glutamine-hydrolyzing) (EC 6.3.5.5); carbamoyl-phosphate synthase (ammonia) (EC 6.3.4.16). Genes: carB (NCTC13335_00520, A0A377IWR9)
  hydrogencarbonate + L-glutamine + 2 ATP + H2O = carbamoyl phosphate + L-glutamate + 2 ADP + phosphate + 2 H(+) [RHEA:18633]
  hydrogencarbonate + NH4(+) + 2 ATP = carbamoyl phosphate + 2 ADP + phosphate + 2 H(+) [RHEA:18029]

Sub-pathway: orotate from (S)-dihydroorotate (quinone route)
Step 1 of 1: dihydroorotate dehydrogenase (quinone) (EC 1.3.5.2). Genes: pyrD (NCTC13335_01729, A0A377IZZ4)
  (S)-dihydroorotate + a quinone = orotate + a quinol [RHEA:30187]

Sub-pathway: UMP from orotate
Step 1 of 2: orotate phosphoribosyltransferase (EC 2.4.2.10). Genes: pyrE (NCTC13335_00269, A0A377IVY2)
  orotidine 5'-phosphate + diphosphate = orotate + 5-phospho-alpha-D-ribose 1-diphosphate [RHEA:10380]
Step 2 of 2: orotidine-5'-phosphate decarboxylase (EC 4.1.1.23). Genes: pyrF (NCTC13335_01515, A0A377IZE0)
  orotidine 5'-phosphate + H(+) = UMP + CO2 [RHEA:11596]
